Fatty acid biosynthesis in Agelaius phoeniceus

Class: Lipid metabolism. Proteins placed by automatic annotation (unreviewed entries).

Member: 3-hydroxyacyl-[acyl-carrier-protein] dehydratase (EC 4.2.1.59); 3-oxoacyl-[acyl-carrier-protein] reductase (EC 1.1.1.100); beta-ketoacyl-[acyl-carrier-protein] synthase I (EC 2.3.1.41); [acyl-carrier-protein] S-malonyltransferase (EC 2.3.1.39); enoyl-[acyl-carrier-protein] reductase (NADPH, Re-specific) (EC 1.3.1.39); enoyl-[acyl-carrier-protein] reductase (EC 1.3.1.104); [acyl-carrier-protein] S-acetyltransferase (EC 2.3.1.38); oleoyl-[acyl-carrier-protein] hydrolase (EC 3.1.2.14). Genes: Fasn (AGEPHO_R14925, A0A7K7KC81)
  a (3R)-hydroxyacyl-[ACP] = a (2E)-enoyl-[ACP] + H2O [RHEA:13097]
  (3R)-hydroxydecanoyl-[ACP] = (2E)-decenoyl-[ACP] + H2O [RHEA:41860]
  a (3R)-hydroxyacyl-[ACP] + NADP(+) = a 3-oxoacyl-[ACP] + NADPH + H(+) [RHEA:17397]
  a fatty acyl-[ACP] + malonyl-[ACP] + H(+) = a 3-oxoacyl-[ACP] + holo-[ACP] + CO2 [RHEA:22836]
  holo-[ACP] + malonyl-CoA = malonyl-[ACP] + CoA [RHEA:41792]
  tetradecanoyl-[ACP] + malonyl-[ACP] + H(+) = 3-oxohexadecanoyl-[ACP] + holo-[ACP] + CO2 [RHEA:41900]
  decanoyl-[ACP] + malonyl-[ACP] + H(+) = 3-oxododecanoyl-[ACP] + holo-[ACP] + CO2 [RHEA:41868]
  hexanoyl-[ACP] + malonyl-[ACP] + H(+) = 3-oxooctanoyl-[ACP] + holo-[ACP] + CO2 [RHEA:41836]
  dodecanoyl-[ACP] + malonyl-[ACP] + H(+) = 3-oxotetradecanoyl-[ACP] + holo-[ACP] + CO2 [RHEA:41884]
  octanoyl-[ACP] + malonyl-[ACP] + H(+) = 3-oxodecanoyl-[ACP] + holo-[ACP] + CO2 [RHEA:41852]
  butanoyl-[ACP] + malonyl-[ACP] + H(+) = 3-oxohexanoyl-[ACP] + holo-[ACP] + CO2 [RHEA:41820]
  a 2,3-saturated acyl-[ACP] + NADP(+) = a (2E)-enoyl-[ACP] + NADPH + H(+) [RHEA:22564]
  (3R)-hydroxyhexadecanoyl-[ACP] = (2E)-hexadecenoyl-[ACP] + H2O [RHEA:41908]
  (3R)-hydroxytetradecanoyl-[ACP] = (2E)-tetradecenoyl-[ACP] + H2O [RHEA:41892]
  (3R)-hydroxyhexanoyl-[ACP] = (2E)-hexenoyl-[ACP] + H2O [RHEA:41828]
  3-oxodecanoyl-[ACP] + NADPH + H(+) = (3R)-hydroxydecanoyl-[ACP] + NADP(+) [RHEA:41856]
  (3R)-hydroxydodecanoyl-[ACP] = (2E)-dodecenoyl-[ACP] + H2O [RHEA:41876]
  3-oxooctanoyl-[ACP] + NADPH + H(+) = (3R)-hydroxyoctanoyl-[ACP] + NADP(+) [RHEA:41840]
  (2E)-butenoyl-[ACP] + NADPH + H(+) = butanoyl-[ACP] + NADP(+) [RHEA:41812]
  3-oxobutanoyl-[ACP] + NADPH + H(+) = (3R)-hydroxybutanoyl-[ACP] + NADP(+) [RHEA:41804]
  (3R)-hydroxybutanoyl-[ACP] = (2E)-butenoyl-[ACP] + H2O [RHEA:41808]
  3-oxohexanoyl-[ACP] + NADPH + H(+) = (3R)-hydroxyhexanoyl-[ACP] + NADP(+) [RHEA:41824]
  hexadecanoyl-[ACP] + malonyl-[ACP] + H(+) = 3-oxooctadecanoyl-[ACP] + holo-[ACP] + CO2 [RHEA:41916]
  3-oxohexadecanoyl-[ACP] + NADPH + H(+) = (3R)-hydroxyhexadecanoyl-[ACP] + NADP(+) [RHEA:41904]
  (3R)-hydroxyoctanoyl-[ACP] = (2E)-octenoyl-[ACP] + H2O [RHEA:41844]
  holo-[ACP] + acetyl-CoA = acetyl-[ACP] + CoA [RHEA:41788]
  tetradecanoyl-[ACP] + H2O = tetradecanoate + holo-[ACP] + H(+) [RHEA:30123]
  3-oxooctadecanoyl-[ACP] + NADPH + H(+) = (3R)-hydroxyoctadecanoyl-[ACP] + NADP(+) [RHEA:41920]
  (2E)-hexenoyl-[ACP] + NADPH + H(+) = hexanoyl-[ACP] + NADP(+) [RHEA:41832]
  (2E)-hexadecenoyl-[ACP] + NADPH + H(+) = hexadecanoyl-[ACP] + NADP(+) [RHEA:41912]
  (2E)-decenoyl-[ACP] + NADPH + H(+) = decanoyl-[ACP] + NADP(+) [RHEA:41864]
  (2E)-dodecenoyl-[ACP] + NADPH + H(+) = dodecanoyl-[ACP] + NADP(+) [RHEA:41880]
  acetyl-[ACP] + malonyl-[ACP] + H(+) = 3-oxobutanoyl-[ACP] + holo-[ACP] + CO2 [RHEA:41800]
  3-oxotetradecanoyl-[ACP] + NADPH + H(+) = (3R)-hydroxytetradecanoyl-[ACP] + NADP(+) [RHEA:41888]
  hexadecanoyl-[ACP] + H2O = hexadecanoate + holo-[ACP] + H(+) [RHEA:41932]
  (2E)-octadecenoyl-[ACP] + NADPH + H(+) = octadecanoyl-[ACP] + NADP(+) [RHEA:41928]
  (2E)-octenoyl-[ACP] + NADPH + H(+) = octanoyl-[ACP] + NADP(+) [RHEA:41848]
  (3R)-hydroxyoctadecanoyl-[ACP] = (2E)-octadecenoyl-[ACP] + H2O [RHEA:41924]
  3-oxododecanoyl-[ACP] + NADPH + H(+) = (3R)-hydroxydodecanoyl-[ACP] + NADP(+) [RHEA:41872]
  (2E)-tetradecenoyl-[ACP] + NADPH + H(+) = tetradecanoyl-[ACP] + NADP(+) [RHEA:41896]
Member: very-long-chain (3R)-3-hydroxyacyl-CoA dehydratase (EC 4.2.1.134). Genes: Hacd4 (AGEPHO_R10636, A0A7K7JHJ0), Hacd3 (AGEPHO_R12066, A0A7K7JKN3), Hacd1 (AGEPHO_R00691, A0A7K7JYP3), Hacd2 (AGEPHO_R13586, A0A7K7K038)
  a very-long-chain (3R)-3-hydroxyacyl-CoA = a very-long-chain (2E)-enoyl-CoA + H2O [RHEA:45812]
  (3R)-hydroxyhexadecanoyl-CoA = (2E)-hexadecenoyl-CoA + H2O [RHEA:39159]
